beta-Alanine metabolism - Vreelandella neptunia ATCC BAA-805
KEGG pathway hnp00410
Organism: Vreelandella neptunia ATCC BAA-805 (Prokaryotes > Bacteria > other Gammaproteobacteria > Vreelandella)
Projected from a reference pathway through KEGG orthologs, so not all of it need apply to this organism.
Class: Metabolism > Metabolism of other amino acids

## Pyrimidine degradation, uracil => beta-alanine, thymine => 3-aminoisobutanoate (module M00046, complete in this genome)
1) Uracil <=> 5,6-Dihydrouracil. 5,6-Dihydrouracil + NAD+ <=> Uracil + NADH + H+ (R00977, EC 1.3.1.1). Catalysed by dihydropyrimidine dehydrogenase (NAD+) subunit PreT: SR894_18135; dihydropyrimidine dehydrogenase (NAD+) subunit PreA: preA (SR894_18140).
2) 5,6-Dihydrouracil <=> 3-Ureidopropionate. 5,6-Dihydrouracil + H2O <=> 3-Ureidopropionate (R02269, EC 3.5.2.2). Catalysed by dihydropyrimidinase: hydA (SR894_18130).
3) 3-Ureidopropionate <=> beta-Alanine. 3-Ureidopropionate + H2O <=> beta-Alanine + CO2 + Ammonia (R00905, EC 3.5.1.6). Catalysed by beta-ureidopropionase: SR894_18125; beta-ureidopropionase / N-carbamoyl-L-amino-acid hydrolase: SR894_18300.
4) New starting compound: Thymine => (R)-5,6-Dihydrothymine. (R)-5,6-Dihydrothymine + NAD+ <=> Thymine + NADH + H+ (R11026, EC 1.3.1.1). Catalysed by dihydropyrimidine dehydrogenase (NAD+) subunit PreT: SR894_18135; dihydropyrimidine dehydrogenase (NAD+) subunit PreA: preA.
5) (R)-5,6-Dihydrothymine => (R)-3-Ureidoisobutyrate. (R)-5,6-Dihydrothymine + H2O <=> (R)-3-Ureidoisobutyrate (R03055, EC 3.5.2.2). Catalysed by dihydropyrimidinase: hydA.
6) (R)-3-Ureidoisobutyrate => (R)-3-Amino-2-methylpropanoate. (R)-3-Ureidoisobutyrate + H2O <=> (R)-3-Amino-2-methylpropanoate + CO2 + Ammonia (R04666, EC 3.5.1.6). Catalysed by beta-ureidopropionase: SR894_18125; beta-ureidopropionase / N-carbamoyl-L-amino-acid hydrolase: SR894_18300.

## Further reactions
  Propenoyl-CoA <=> 3-Hydroxypropionyl-CoA. 3-Hydroxypropionyl-CoA <=> Propenoyl-CoA + H2O (R03045, EC 4.2.1.17). Catalysed by 3-hydroxyacyl-CoA dehydrogenase / enoyl-CoA hydratase / 3-hydroxybutyryl-CoA epimerase / enoyl-CoA isomerase: fadB (SR894_12320).
  3-Oxopropanoate => Acetyl-CoA. 3-Oxopropanoate + CoA + NAD+ <=> Acetyl-CoA + CO2 + NADH + H+ (R00705, EC 1.2.1.18, 1.2.1.27). Catalysed by malonate-semialdehyde dehydrogenase (acetylating) / methylmalonate-semialdehyde dehydrogenase: SR894_14060, SR894_14545, SR894_18290, SR894_18825.
  3-Oxopropanoate => Acetyl-CoA. 3-Oxopropanoate + CoA + NADP+ <=> Acetyl-CoA + CO2 + NADPH + H+ (R00706, EC 1.2.1.18). Catalysed by malonate-semialdehyde dehydrogenase (acetylating) / methylmalonate-semialdehyde dehydrogenase: SR894_14060, SR894_14545, SR894_18290, SR894_18825.
  3-Oxopropanoate <=> beta-Alanine. L-Alanine + 3-Oxopropanoate <=> Pyruvate + beta-Alanine (R00907, EC 2.6.1.18). Catalysed by beta-alanine--pyruvate transaminase: SR894_18295.
  beta-Alanine <=> 3-Oxopropanoate. beta-Alanine + 2-Oxoglutarate <=> 3-Oxopropanoate + L-Glutamate (R00908, EC 2.6.1.19, 2.6.1.55). Catalysed by 4-aminobutyrate aminotransferase / (S)-3-amino-2-methylpropionate transaminase / 5-aminovalerate transaminase: gabT (SR894_02955), gabT (SR894_18385); taurine---2-oxoglutarate transaminase: SR894_18560.
  beta-Alanine => Pantothenate. ATP + (R)-Pantoate + beta-Alanine <=> AMP + Diphosphate + Pantothenate (R02473, EC 6.3.2.1). Catalysed by pantoate--beta-alanine ligase: panC (SR894_01515).
  L-Aspartate => beta-Alanine. L-Aspartate <=> beta-Alanine + CO2 (R00489, EC 4.1.1.11). Catalysed by aspartate 1-decarboxylase: panD (SR894_01510).
  Malonyl-CoA => Acetyl-CoA. Malonyl-CoA <=> Acetyl-CoA + CO2 (R00233, EC 4.1.1.9). Catalysed by malonyl-CoA decarboxylase: SR894_17915.
  3-Aminopropanal => beta-Alanine. 3-Aminopropanal + NAD+ + H2O <=> beta-Alanine + NADH + H+ (R00904, EC 1.2.1.3). Catalysed by aldehyde dehydrogenase (NAD+): SR894_18590, SR894_22095.
  4-Aminobutyraldehyde => 4-Aminobutanoate. 4-Aminobutyraldehyde + NAD+ + H2O <=> 4-Aminobutanoate + NADH + H+ (R02549, EC 1.2.1.3). Catalysed by aldehyde dehydrogenase (NAD+): SR894_18590, SR894_22095.

## Modules complete in this genome
  Pyrimidine degradation, uracil => beta-alanine, thymine => 3-aminoisobutanoate (M00046)
